Ribosome 50S subunit in Candidatus Paracaedibacter acanthamoebae

Genome GCF_000742835.1 (Alphaproteobacteria); 33 of 33 orthologous groups present.

- RplA, Ribosomal protein L1 (COG0081): ID47_RS08120 (WP_038465474.1, 228 aa)
- RplB, Ribosomal protein L2 (COG0090): ID47_RS08055 (WP_038465448.1, 271 aa)
- RplC, Ribosomal protein L3 (COG0087): ID47_RS08070 (WP_038465454.1, 213 aa)
- RplD, Ribosomal protein L4 (COG0088): ID47_RS08065 (WP_038465452.1, 207 aa)
- RplE, Ribosomal protein L5 (COG0094): ID47_RS08010 (WP_038465430.1, 179 aa)
- RplF, Ribosomal protein L6P/L9E (COG0097): ID47_RS07995 (WP_038465424.1, 177 aa)
- RplI, Ribosomal protein L9 (COG0359): ID47_RS08635 (WP_038465630.1, 174 aa)
- RplJ, Ribosomal protein L10 (COG0244): ID47_RS08115 (WP_038465472.1, 170 aa)
- RplK, Ribosomal protein L11 (COG0080): ID47_RS08125 (WP_038465476.1, 142 aa)
- RplL, Ribosomal protein L7/L12 (COG0222): ID47_RS08110 (WP_038465470.1, 123 aa)
- RplM, Ribosomal protein L13 (COG0102): ID47_RS03345 (WP_038463840.1, 154 aa)
- RplN, Ribosomal protein L14 (COG0093): ID47_RS08020 (WP_038465434.1, 122 aa)
- RplO, Ribosomal protein L15 (COG0200): ID47_RS07975 (WP_198022272.1, 153 aa)
- RplP, Ribosomal protein L16/L10AE (COG0197): ID47_RS08035 (WP_038465440.1, 136 aa)
- RplQ, Ribosomal protein L17 (COG0203): ID47_RS07945 (WP_038465407.1, 120 aa)
- RplR, Ribosomal protein L18 (COG0256): ID47_RS07990 (WP_038465422.1, 119 aa)
- RplS, Ribosomal protein L19 (COG0335): ID47_RS02260 (WP_038463398.1, 136 aa)
- RplT, Ribosomal protein L20 (COG0292): ID47_RS07570 (WP_038465301.1, 119 aa)
- RplU, Ribosomal protein L21 (COG0261): ID47_RS02360 (WP_038463435.1, 105 aa)
- RplV, Ribosomal protein L22 (COG0091): ID47_RS08045 (WP_038465444.1, 115 aa)
- RplW, Ribosomal protein L23 (COG0089): ID47_RS08060 (WP_038465450.1, 102 aa)
- RplX, Ribosomal protein L24 (COG0198): ID47_RS08015 (WP_038465432.1, 106 aa)
- RplY, Ribosomal protein L25 (general stress protein Ctc) (COG1825): ID47_RS02515 (WP_038466948.1, 199 aa)
- RpmA, Ribosomal protein L27 (COG0211): ID47_RS02355 (WP_051908457.1, 69 aa)
- RpmB, Ribosomal protein L28 (COG0227): ID47_RS07830 (WP_038465372.1, 96 aa)
- RpmC, Ribosomal protein L29 (COG0255): ID47_RS08030 (WP_038465438.1, 63 aa)
- RpmD, Ribosomal protein L30/L7E (COG1841): ID47_RS07980 (WP_038465419.1, 66 aa)
- RpmE, Ribosomal protein L31 (COG0254): ID47_RS09900 (WP_038466095.1, 75 aa)
- RpmF, Ribosomal protein L32 (COG0333): ID47_RS12265 (WP_075261548.1, 68 aa)
- RpmG, Ribosomal protein L33 (COG0267): ID47_RS05665 (WP_038464749.1, 55 aa)
- RpmH, Ribosomal protein L34 (COG0230): ID47_RS09060 (WP_010300405.1, 44 aa)
- RpmI, Ribosomal protein L35 (COG0291): ID47_RS07565 (WP_038465299.1, 65 aa)
- RpmJ, Ribosomal protein L36 (COG0257): ID47_RS12495 (WP_010300349.1, 41 aa)
